A KEGG organism pathway
Organism: Flavobacterium sp. GSB-24 (Prokaryotes > Bacteria > Bacteroidota > Flavobacterium)
Projected from a reference pathway through KEGG orthologs, so not all of it need apply to this organism.
Only part of this genome's gene assignments is listed here.

[Reactions]
* Glutathione => Glutathione disulfide. Hydrogen peroxide + 2 Glutathione <=> Glutathione disulfide + 2 H2O (R00274, EC 1.11.1.9). Catalysed by glutathione peroxidase: bsaA (FLGSB24_32450).
* Glutathione => Cys-Gly + L-Glutamate. Glutathione + H2O <=> Cys-Gly + L-Glutamate (R00494, EC 3.4.19.13). Catalysed by gamma-glutamyltranspeptidase / glutathione hydrolase: ggt (FLGSB24_38330).
* Cys-Gly => Glycine + L-Cysteine. Cys-Gly + H2O <=> L-Cysteine + Glycine (R00899, EC 3.4.11.2, 3.4.13.-). Catalysed by aminopeptidase N: FLGSB24_12070; dipeptidase D: pepD (FLGSB24_22380).
* Glutathione + L-Amino acid => (5-L-Glutamyl)-L-amino acid + Cys-Gly. Glutathione + L-Amino acid <=> Cys-Gly + (5-L-Glutamyl)-L-amino acid (R01262, EC 2.3.2.2). Catalysed by gamma-glutamyltranspeptidase / glutathione hydrolase: ggt.
* R-S-Glutathione => R-S-Cysteinylglycine + L-Glutamate. R-S-Glutathione + H2O <=> R-S-Cysteinylglycine + L-Glutamate (R03916, EC 2.3.2.2). Catalysed by gamma-glutamyltranspeptidase / glutathione hydrolase: ggt.
* R-S-Cysteinylglycine => S-Substituted L-cysteine + Glycine. R-S-Cysteinylglycine + H2O <=> S-Substituted L-cysteine + Glycine (R04951, EC 3.4.11.2, 3.4.13.-). Catalysed by aminopeptidase N: FLGSB24_12070; dipeptidase D: pepD.
* NADP+ => NADPH. 6-Phospho-D-gluconate + NADP+ <=> D-Ribulose 5-phosphate + CO2 + NADPH + H+ (R01528, EC 1.1.1.44). Catalysed by 6-phosphogluconate dehydrogenase: gnd (FLGSB24_28150).
* NADP+ => NADPH. beta-D-Glucose 6-phosphate + NADP+ <=> D-Glucono-1,5-lactone 6-phosphate + NADPH + H+ (R02736, EC 1.1.1.363, 1.1.1.49). Catalysed by glucose-6-phosphate 1-dehydrogenase: zwf (FLGSB24_28140).
* Putrescine => Spermidine. S-Adenosylmethioninamine + Putrescine <=> 5'-Methylthioadenosine + Spermidine (R01920, EC 2.5.1.16). Catalysed by spermidine synthase: speE1 (FLGSB24_11330).
* Cadaverine => Aminopropylcadaverine. S-Adenosylmethioninamine + Cadaverine <=> 5'-Methylthioadenosine + Aminopropylcadaverine (R08359, EC 2.5.1.16). Catalysed by spermidine synthase: speE1.

This pathway is Glutathione metabolism - Flavobacterium sp. GSB-24.
KEGG pathway flf00480
Class: Metabolism > Metabolism of other amino acids
